# Biosynthesis of various antibiotics - Streptomyces roseicoloratus
KEGG pathway sroc00998
Organism: Streptomyces roseicoloratus (Prokaryotes > Bacteria > Actinomycetota > Streptomyces)
The steps and any description are KEGG's general ones. This genome's genes are matched to them by orthology.
Class: Metabolism > Biosynthesis of other secondary metabolites

Reactions:
- Anthraniloyl-CoA => 2-Methylquinolin-4-ol. Anthraniloyl-CoA + 2 Malonyl-CoA <=> 2-Methylquinolin-4-ol + 3 CO2 + 3 CoA (R12049, EC 2.3.1.-). Catalysed by acyl carrier protein: RGF97_18175, RGF97_23805.
- 1-Deoxypentalenate => Pentalenate. 1-Deoxypentalenate + Reduced ferredoxin + Oxygen <=> Pentalenate + Oxidized ferredoxin + H2O (R10158, EC 1.14.15.11). Catalysed by pentalenic acid synthase: RGF97_32370.
